Protein homeostasis > autophagy > nucleation complexes > regulatory component VPS30/ATG6
Cenchrus purpureus, MapMan bin assignment (PLAZA 5.0)

Identifier: 19.3.2.2
Parent bin: Protein homeostasis > autophagy > nucleation complexes

Genes assigned to this bin (3):
- GWHGAORA046024
- GWHGAORA030383
- GWHGAORA044347
